Tetrahydrofolate biosynthesis in Polymorphobacter multimanifer

Class: Cofactor biosynthesis. Proteins placed by automatic annotation (unreviewed entries).

Sub-pathway: 7,8-dihydrofolate from 2-amino-4-hydroxy-6-hydroxymethyl-7,8-dihydropteridine diphosphate and 4-aminobenzoate
Step 1 of 2: dihydropteroate synthase (EC 2.5.1.15). Genes: FHS79_000224 (A0A841L524)
  (7,8-dihydropterin-6-yl)methyl diphosphate + 4-aminobenzoate = 7,8-dihydropteroate + diphosphate [RHEA:19949]

Sub-pathway: 5,6,7,8-tetrahydrofolate from 7,8-dihydrofolate
Step 1 of 1: dihydrofolate reductase (EC 1.5.1.3). Genes: FHS79_002426 (A0A841L9E3)
  (6S)-5,6,7,8-tetrahydrofolate + NADP(+) = 7,8-dihydrofolate + NADPH + H(+) [RHEA:15009]

Not placed at a step:
Other members. Genes: FHS79_002597 (A0A841L7K0)
